Organism: Thalassotalea mangrovi. Proteins placed by automatic annotation (unreviewed entries).

Sub-pathway: 7,8-dihydroneopterin triphosphate from GTP
Step 1 of 1: GTP cyclohydrolase I (EC 3.5.4.16). Genes: folE2 (E8M12_01885, A0A4U1B909), folE (E8M12_00780, A0A4V5NUT8)
  GTP + H2O = 7,8-dihydroneopterin 3'-triphosphate + formate + H(+) [RHEA:17473]

Pathway: 7,8-dihydroneopterin triphosphate biosynthesis (cofactor biosynthesis) in Thalassotalea mangrovi.
